A KEGG organism pathway
Organism: Burkholderia ambifaria AMMD (Prokaryotes > Bacteria > Betaproteobacteria > Burkholderia)
Genes are placed on KEGG's reference pathway by orthology. The organism may not use every step.

## Reaction sequence 1
(1) L-Glutamate => N-Acetyl-L-glutamate. Acetyl-CoA + L-Glutamate <=> CoA + N-Acetyl-L-glutamate (R00259, EC 2.3.1.1). Catalysed by amino-acid N-acetyltransferase: Bamb_5597; glutamate N-acetyltransferase / amino-acid N-acetyltransferase: Bamb_0473; amino-acid N-acetyltransferase: Bamb_2193.
(2) N-Acetyl-L-glutamate => N-Acetyl-L-glutamate 5-phosphate. ATP + N-Acetyl-L-glutamate <=> ADP + N-Acetyl-L-glutamate 5-phosphate (R02649, EC 2.7.2.8). Catalysed by acetylglutamate kinase: Bamb_3143.
(3) N-Acetyl-L-glutamate 5-phosphate => N-Acetyl-L-glutamate 5-semialdehyde. N-Acetyl-L-glutamate 5-semialdehyde + Orthophosphate + NADP+ <=> N-Acetyl-L-glutamate 5-phosphate + NADPH + H+ (R03443, EC 1.2.1.38). Catalysed by N-acetyl-gamma-glutamyl-phosphate reductase: Bamb_0233, Bamb_4978.
(4) N-Acetyl-L-glutamate 5-semialdehyde => N-Acetylornithine. N-Acetylornithine + 2-Oxoglutarate <=> N-Acetyl-L-glutamate 5-semialdehyde + L-Glutamate (R02283, EC 2.6.1.11). Catalysed by acetylornithine/N-succinyldiaminopimelate aminotransferase: Bamb_2538.
(5) N-Acetylornithine => L-Ornithine. N-Acetylornithine + H2O <=> Acetate + L-Ornithine (R00669, EC 3.5.1.16). Catalysed by acetylornithine deacetylase: Bamb_1933, Bamb_5672. Alternatively: N-Acetylornithine + L-Glutamate <=> L-Ornithine + N-Acetyl-L-glutamate (R02282, EC 2.3.1.35). Catalysed by glutamate N-acetyltransferase / amino-acid N-acetyltransferase: Bamb_0473.

## Reaction sequence 2
(1) Carbamoyl phosphate + L-Ornithine => L-Citrulline. Carbamoyl phosphate + L-Ornithine <=> Orthophosphate + L-Citrulline (R01398, EC 2.1.3.3). Catalysed by ornithine carbamoyltransferase: Bamb_2601.
(2) L-Citrulline + L-Aspartate => N-(L-Arginino)succinate. ATP + L-Citrulline + L-Aspartate <=> AMP + Diphosphate + N-(L-Arginino)succinate (R01954, EC 6.3.4.5). Catalysed by argininosuccinate synthase: Bamb_5452.
(3) N-(L-Arginino)succinate => L-Arginine + Fumarate. N-(L-Arginino)succinate <=> Fumarate + L-Arginine (R01086, EC 4.3.2.1). Catalysed by argininosuccinate lyase: Bamb_2476, Bamb_6457.

## Reaction sequence 3 (genes listed for only part of it)
(1) Ammonia => L-Glutamine. ATP + L-Glutamate + Ammonia <=> ADP + Orthophosphate + L-Glutamine (R00253, EC 6.3.1.2). Catalysed by glutamine synthetase: Bamb_2186, Bamb_2201, Bamb_3041, Bamb_4278.
(2) L-Glutamine => Carbamoyl phosphate. 2 ATP + L-Glutamine + HCO3- + H2O <=> 2 ADP + Orthophosphate + L-Glutamate + Carbamoyl phosphate (R00575, EC 6.3.5.5). Catalysed by carbamoyl-phosphate synthase large subunit: Bamb_1169; carbamoyl-phosphate synthase small subunit: Bamb_1167.
(3) Carbamoyl phosphate => L-Citrulline. Reaction R01398 (Bamb_2601), as in step 1 of reaction sequence 2.
(4) L-Citrulline => N-(L-Arginino)succinate. Reaction R01954 (Bamb_5452), as in step 2 of reaction sequence 2.
(5) N-(L-Arginino)succinate => L-Arginine. Reaction R01086 (Bamb_2476, Bamb_6457), as in step 3 of reaction sequence 2.
(6) L-Arginine => CO2 + Ammonia. Reaction R13308. No gene is listed for this step.

## Further reactions
- N-Acetyl-L-citrulline => L-Citrulline. N-Acetyl-L-citrulline + H2O <=> Acetate + L-Citrulline (R09107, EC 3.5.1.16). Catalysed by acetylornithine deacetylase: Bamb_1933, Bamb_5672.
- L-Arginine => L-Ornithine + Urea. L-Arginine + H2O <=> L-Ornithine + Urea (R00551, EC 3.5.3.1). Catalysed by arginase: Bamb_0213.
- L-Glutamate <=> Ammonia. L-Glutamate + NAD+ + H2O <=> 2-Oxoglutarate + Ammonia + NADH + H+ (R00243, EC 1.4.1.2, 1.4.1.3). Catalysed by glutamate dehydrogenase (NAD(P)+): Bamb_0563; glutamate dehydrogenase: Bamb_4077.
- L-Glutamate <=> Ammonia. L-Glutamate + NADP+ + H2O <=> 2-Oxoglutarate + Ammonia + NADPH + H+ (R00248, EC 1.4.1.3). Catalysed by glutamate dehydrogenase (NAD(P)+): Bamb_0563.
- L-Glutamine => Ammonia. L-Glutamine + H2O <=> L-Glutamate + Ammonia (R00256, EC 3.5.1.2, 6.3.5.5). Catalysed by glutaminase: Bamb_4370; carbamoyl-phosphate synthase large subunit: Bamb_1169; carbamoyl-phosphate synthase small subunit: Bamb_1167.
- Urea => Ammonia + HCO3-. Urea + 2 H2O <=> HCO3- + 2 Ammonia (R13420, EC 3.5.1.5). Catalysed by urease subunit alpha: Bamb_0779; urease subunit beta: Bamb_0780; urease subunit gamma: Bamb_0781.
- 2-Oxoglutarate => L-Glutamate. L-Alanine + 2-Oxoglutarate <=> Pyruvate + L-Glutamate (R00258, EC 2.6.1.2). Catalysed by alanine-synthesizing transaminase: Bamb_1793.

## Compounds on the reference map, across all species
CO2; Ammonia; L-Glutamate; 2-Oxoglutarate; L-Aspartate; L-Arginine; L-Glutamine; L-Ornithine; Urea; Fumarate; Carbamoyl phosphate; HCO3-; L-Citrulline; N-Acetylornithine; N-Acetyl-L-glutamate; Urea-1-carboxylate; N-Acetyl-L-glutamate 5-semialdehyde; N-(L-Arginino)succinate; N-Acetyl-L-glutamate 5-phosphate; N-Acetyl-L-citrulline; LysW-L-glutamate; LysW-L-glutamyl 5-phosphate; LysW-L-glutamate 5-semialdehyde; LysW-L-ornithine

This pathway is Arginine biosynthesis - Burkholderia ambifaria AMMD.
KEGG pathway bam00220
Class: Metabolism > Amino acid metabolism

## Modules complete in this genome
- Ornithine biosynthesis, glutamate => ornithine (M00028)
- Arginine biosynthesis, ornithine => arginine (M00844)

## Related pathways
- Citrate cycle (TCA cycle); Pyrimidine metabolism; Alanine, aspartate and glutamate metabolism; Arginine and proline metabolism; D-Amino acid metabolism; Nitrogen metabolism
